Oxidoreductases: acting on the CH-NH group of donors (EC 1.5) in the metabolic network seed_Seed85962_1 of Helicobacter pylori (strain ATCC 700392 / 26695) (Campylobacter pylori)

- L-Proline:NADP+ 5-oxidoreductase (rxn00931): L-proline + NADP(+) <=> (S)-1-pyrroline-5-carboxylate + NADPH + 2 H(+) [cytoplasm]. Genes: peg.1145. EC 1.5.1.2
- L-Proline:NAD+ 5-oxidoreductase (rxn00929): L-proline + NAD(+) <=> NADH + (S)-1-pyrroline-5-carboxylate + 2 H(+) [cytoplasm]. Genes: peg.1145. EC 1.5.1.2
- 5-methyltetrahydrofolate:NADP+ oxidoreductase (rxn00910): (6R)-5,10-methylene-5,6,7,8-tetrahydrofolate + NADPH + H(+) <=> (6S)-5-methyl-5,6,7,8-tetrahydrofolate + NADP(+) [cytoplasm]. EC 1.5.1.53, 1.5.1.20
- trans-4-Hydroxy-L-proline:(acceptor) oxidoreductase (rxn02359): FADH2 + 3 H(+) + (3R,5S)-1-pyrroline-3-hydroxy-5-carboxylate <=> FAD + trans-4-hydroxy-L-proline [cytoplasm]. Genes: peg.55. EC 1.5.-.-
- 5,6,7,8-tetrahydrobiopterin:NAD+ oxidoreductase (rxn01313): NADH + H(+) + (6R)-L-erythro-6,7-dihydrobiopterin <=> (6R)-L-erythro-5,6,7,8-tetrahydrobiopterin + NAD(+) [cytoplasm]. Genes: peg.943 or peg.634. EC 1.5.1.34
- 5,6,7,8-tetrahydrobiopterin:NADP+ oxidoreductase (rxn01314): (6R)-L-erythro-5,6,7,8-tetrahydrobiopterin + NADP(+) <=> NADPH + H(+) + (6R)-L-erythro-6,7-dihydrobiopterin [cytoplasm]. Genes: peg.943 or peg.634. EC 1.5.1.34
- 5,10-methylenetetrahydrofolate:NADP+ oxidoreductase (rxn00907): (6R)-5,10-methylene-5,6,7,8-tetrahydrofolate + NADP(+) <=> (6R)-5,10-methenyltetrahydrofolate + NADPH [cytoplasm]. Genes: peg.570. EC 1.5.1.5
- 5,6,7,8-tetrahydrofolate:NADP+ oxidoreductase (rxn00686): (6S)-5,6,7,8-tetrahydrofolate + NADP(+) <=> NADPH + H(+) + 7,8-dihydrofolate [cytoplasm]. Genes: peg.1220. EC 1.5.1.3
- Proline dehydrogenase (rxn09188): FADH2 + (S)-1-pyrroline-5-carboxylate + 3 H(+) <=> L-proline + FAD [cytoplasm]. Genes: peg.55. EC 1.5.-.-, 1.5.8, 1.5.99.8
- dihydrofolate:NADP+ oxidoreductase (rxn01602): NADP(+) + 7,8-dihydrofolate <=> NADPH + H(+) + folate [cytoplasm]. Genes: peg.1220. EC 1.5.1.3
